Pathway: Pentose phosphate pathway - Thermoanaerobacter sp. X514
KEGG pathway tex00030
Organism: Thermoanaerobacter sp. X514 (Prokaryotes > Bacteria > Clostridia > Thermoanaerobacter)
Genes are placed on KEGG's reference pathway by orthology. The organism may not use every step.
Class: Metabolism > Carbohydrate metabolism

The pentose phosphate pathway is a process of glucose turnover that produces NADPH as reducing equivalents and pentoses as essential parts of nucleotides. There are two different phases in the pathway. One is irreversible oxidative phase in which glucose-6P is converted to ribulose-5P by oxidative decarboxylation, and NADPH is generated. The other is reversible non-oxidative phase in which phosphorylated sugars are interconverted to generate xylulose-5P, ribulose-5P, and ribose-5P. Phosphoribosyl pyrophosphate (PRPP) formed from ribose-5P is an activated compound used in the biosynthesis of histidine and purine/pyrimidine nucleotides. This pathway map also shows the Entner-Doudoroff pathway where 6-P-gluconate is dehydrated and then cleaved into pyruvate and glyceraldehyde-3P.

## Pentose phosphate pathway, non-oxidative phase, fructose-6P => ribose-5P (module M00007, complete in this genome)
Step 1: D-Fructose 6-phosphate + D-Glyceraldehyde 3-phosphate <=> D-Erythrose 4-phosphate + D-Xylulose 5-phosphate (R01067, EC 2.2.1.1). Catalysed by transketolase: Teth514_0968, Teth514_0969, Teth514_1924, Teth514_1923.
Step 2: D-Erythrose 4-phosphate + D-Fructose 6-phosphate <=> Sedoheptulose 7-phosphate + D-Glyceraldehyde 3-phosphate. Sedoheptulose 7-phosphate + D-Glyceraldehyde 3-phosphate <=> D-Erythrose 4-phosphate + D-Fructose 6-phosphate (R08575, EC 2.2.1.2). Catalysed by transaldolase: Teth514_1110, Teth514_1925.
Step 3: Sedoheptulose 7-phosphate + D-Glyceraldehyde 3-phosphate <=> D-Ribose 5-phosphate + D-Xylulose 5-phosphate (R01641, EC 2.2.1.1). Catalysed by transketolase: Teth514_0968, Teth514_0969, Teth514_1924, Teth514_1923.
Step 4: D-Xylulose 5-phosphate <=> D-Ribulose 5-phosphate. D-Ribulose 5-phosphate <=> D-Xylulose 5-phosphate (R01529, EC 5.1.3.1). Catalysed by ribulose-phosphate 3-epimerase: Teth514_1747.
Step 5: D-Ribulose 5-phosphate <=> D-Ribose 5-phosphate. D-Ribose 5-phosphate <=> D-Ribulose 5-phosphate (R01056, EC 5.3.1.6). Catalysed by ribose 5-phosphate isomerase B: Teth514_0098, Teth514_1922.

## Pentose phosphate pathway (Pentose phosphate cycle) (module M00004, partly present)
Step 1: beta-D-Glucose 6-phosphate => D-Glucono-1,5-lactone 6-phosphate. beta-D-Glucose 6-phosphate + NADP+ <=> D-Glucono-1,5-lactone 6-phosphate + NADPH + H+ (R02736, EC 1.1.1.363, 1.1.1.49). Catalysed by glucose-6-phosphate 1-dehydrogenase: Teth514_1417. Alternatively: beta-D-Glucose 6-phosphate + NAD+ <=> D-Glucono-1,5-lactone 6-phosphate + NADH + H+ (R10907, EC 1.1.1.363). Catalysed by glucose-6-phosphate 1-dehydrogenase: Teth514_1417.
Step 2: D-Glucono-1,5-lactone 6-phosphate => 6-Phospho-D-gluconate. Reaction R02035. No gene is listed for this step.
Step 3: 6-Phospho-D-gluconate => D-Ribulose 5-phosphate. 6-Phospho-D-gluconate + NADP+ <=> D-Ribulose 5-phosphate + CO2 + NADPH + H+ (R01528, EC 1.1.1.44). Catalysed by 6-phosphogluconate dehydrogenase: Teth514_1416, Teth514_1081, Teth514_0139. Alternatively: 6-Phospho-D-gluconate + NAD+ <=> D-Ribulose 5-phosphate + CO2 + NADH + H+ (R10221, EC 1.1.1.343). Catalysed by 6-phosphogluconate dehydrogenase: Teth514_1416, Teth514_1081, Teth514_0139.
Step 4: D-Ribulose 5-phosphate <=> D-Xylulose 5-phosphate. Reaction R01529 (Teth514_1747), as in step 4 of module M00007.
Step 5: From the product of step 3: D-Ribulose 5-phosphate <=> D-Ribose 5-phosphate. Reaction R01056 (Teth514_0098, Teth514_1922), as in step 5 of module M00007.
Step 6: D-Ribose 5-phosphate + D-Xylulose 5-phosphate <=> Sedoheptulose 7-phosphate + D-Glyceraldehyde 3-phosphate. Reaction R01641 (Teth514_0968, Teth514_0969, Teth514_1924, Teth514_1923), as in step 3 of module M00007.
Step 7: Sedoheptulose 7-phosphate + D-Glyceraldehyde 3-phosphate <=> D-Erythrose 4-phosphate + D-Fructose 6-phosphate. Reaction R08575 (Teth514_1110, Teth514_1925), as in step 2 of module M00007.
Step 8: D-Erythrose 4-phosphate + D-Xylulose 5-phosphate <=> D-Fructose 6-phosphate + D-Glyceraldehyde 3-phosphate. Reaction R01067 (Teth514_0968, Teth514_0969, Teth514_1924, Teth514_1923), as in step 1 of module M00007.
Step 9: D-Fructose 6-phosphate <=> alpha-D-Glucose 6-phosphate. alpha-D-Glucose 6-phosphate <=> D-Fructose 6-phosphate (R13199, EC 5.3.1.9). Catalysed by glucose-6-phosphate isomerase: Teth514_1208.
Step 10: alpha-D-Glucose 6-phosphate <=> beta-D-Glucose 6-phosphate (R02739, EC 5.3.1.9). Catalysed by glucose-6-phosphate isomerase: Teth514_1208.

## Formaldehyde assimilation, ribulose monophosphate pathway (module M00345, partly present)
Step 1: D-Ribulose 5-phosphate + Formaldehyde <=> D-arabino-Hex-3-ulose 6-phosphate. Reaction R05338. No gene is listed for this step.
Step 2: D-arabino-Hex-3-ulose 6-phosphate <=> D-Fructose 6-phosphate. Reaction R05339. No gene is listed for this step.
Step 3: D-Fructose 6-phosphate => D-Fructose 1,6-bisphosphate. ATP + D-Fructose 6-phosphate <=> ADP + D-Fructose 1,6-bisphosphate (R00756, EC 2.7.1.11). Catalysed by 6-phosphofructokinase 1: Teth514_1194; ATP-dependent phosphofructokinase / diphosphate-dependent phosphofructokinase: Teth514_0971.
Step 4: D-Fructose 1,6-bisphosphate <=> D-Glyceraldehyde 3-phosphate. D-Fructose 1,6-bisphosphate <=> Glycerone phosphate + D-Glyceraldehyde 3-phosphate (R01068, EC 4.1.2.13). Catalysed by fructose-bisphosphate aldolase, class II: Teth514_1918, Teth514_0088.

## Further reactions
* 2-Dehydro-3-deoxy-6-phospho-D-gluconate <=> D-Glyceraldehyde 3-phosphate + Pyruvate (R05605, EC 4.1.2.14). Catalysed by 2-dehydro-3-deoxyphosphogluconate aldolase / (4S)-4-hydroxy-2-oxoglutarate aldolase: Teth514_0137, Teth514_0129.
* D-Ribose 5-phosphate <=> 5-Phospho-alpha-D-ribose 1-diphosphate. ATP + D-Ribose 5-phosphate <=> AMP + 5-Phospho-alpha-D-ribose 1-diphosphate (R01049, EC 2.7.6.1). Catalysed by ribose-phosphate pyrophosphokinase: Teth514_0587.
* D-Glyceraldehyde => D-Glycerate. D-Glyceraldehyde + H2O + Oxidized ferredoxin <=> D-Glycerate + H+ + Reduced ferredoxin (R08571, EC 1.2.7.5). Catalysed by aldehyde:ferredoxin oxidoreductase: Teth514_1380.
* D-Fructose 6-phosphate <=> D-Fructose 1,6-bisphosphate. Diphosphate + D-Fructose 6-phosphate <=> Orthophosphate + D-Fructose 1,6-bisphosphate (R00764, EC 2.7.1.90). Catalysed by ATP-dependent phosphofructokinase / diphosphate-dependent phosphofructokinase: Teth514_0971.
* alpha-D-Glucose 6-phosphate <=> beta-D-Fructose 6-phosphate (R02740, EC 5.3.1.9). Catalysed by glucose-6-phosphate isomerase: Teth514_1208.
* D-Gluconic acid => 6-Phospho-D-gluconate. ATP + D-Gluconic acid <=> ADP + 6-Phospho-D-gluconate (R01737, EC 2.7.1.12). Catalysed by gluconokinase: Teth514_1084.
* D-Ribose <=> D-Ribose 5-phosphate. ATP + D-Ribose <=> ADP + D-Ribose 5-phosphate (R01051, EC 2.7.1.15). Catalysed by ribokinase: Teth514_0162.
* alpha-D-Ribose 1-phosphate <=> D-Ribose 5-phosphate (R01057, EC 5.4.2.2, 5.4.2.7). Catalysed by phosphopentomutase: Teth514_0408, Teth514_0181; phosphomannomutase / phosphoglucomutase: Teth514_2238.
* 2-Deoxy-D-ribose 1-phosphate <=> 2-Deoxy-D-ribose 5-phosphate (R02749, EC 5.4.2.7). Catalysed by phosphopentomutase: Teth514_0408, Teth514_0181.
* 2-Deoxy-D-ribose 5-phosphate <=> D-Glyceraldehyde 3-phosphate. 2-Deoxy-D-ribose 5-phosphate <=> D-Glyceraldehyde 3-phosphate + Acetaldehyde (R01066, EC 4.1.2.4). Catalysed by deoxyribose-phosphate aldolase: Teth514_1345.
* Deoxyribose <=> 2-Deoxy-D-ribose 5-phosphate. 2-Deoxy-D-ribose 5-phosphate + ADP <=> Deoxyribose + ATP (R02750, EC 2.7.1.15). Catalysed by ribokinase: Teth514_0162.
* 2-Amino-2-deoxy-D-gluconate => D-Glucosaminate-6-phosphate. 2-Amino-2-deoxy-D-gluconate + Protein N(pi)-phospho-L-histidine <=> D-Glucosaminate-6-phosphate + Protein histidine (R10407, EC 2.7.1.203). Catalysed by D-glucosaminate PTS system EIIB component: Teth514_0135; D-glucosaminate PTS system EIIC component: Teth514_0133.

## Modules complete in this genome
* PRPP biosynthesis, ribose-5P => PRPP (M00005)
* Pentose phosphate pathway, non-oxidative phase, fructose-6P => ribose-5P (M00007)
